UDP-alpha-D-glucuronate biosynthesis in Corethrella appendiculata

Class: Nucleotide-sugar biosynthesis. Proteins placed by automatic annotation (unreviewed entries).

Sub-pathway: UDP-alpha-D-glucuronate from UDP-alpha-D-glucose
Step 1 of 1: UDP-glucose 6-dehydrogenase (EC 1.1.1.22). Genes: U5EWS9
  UDP-alpha-D-glucose + 2 NAD(+) + H2O = UDP-alpha-D-glucuronate + 2 NADH + 3 H(+) [RHEA:23596]
